# Galactose metabolism - Flavobacterium arcticum
KEGG pathway fat00052
Organism: Flavobacterium arcticum (Prokaryotes > Bacteria > Bacteroidota > Flavobacterium)
Genes are placed on KEGG's reference pathway by orthology. The organism may not use every step.
Class: Metabolism > Carbohydrate metabolism

## Reactions
- UDP-alpha-D-galactose <=> UDP-glucose. UDP-glucose <=> UDP-alpha-D-galactose (R00291, EC 5.1.3.2). Catalysed by UDP-glucose 4-epimerase: galE (DVK85_08070).
- D-Tagatose 6-phosphate <=> D-Tagatose 1,6-bisphosphate. D-Tagatose 6-phosphate + ATP <=> D-Tagatose 1,6-bisphosphate + ADP (R03236, EC 2.7.1.11). Catalysed by 6-phosphofructokinase 1: pfkA (DVK85_11345); 6-phosphofructokinase 2: DVK85_13295.
- D-Tagatose 6-phosphate <=> D-Tagatose 1,6-bisphosphate. CTP + D-Tagatose 6-phosphate <=> CDP + D-Tagatose 1,6-bisphosphate (R03237, EC 2.7.1.11). Catalysed by 6-phosphofructokinase 1: pfkA; 6-phosphofructokinase 2: DVK85_13295.
- D-Tagatose 6-phosphate <=> D-Tagatose 1,6-bisphosphate. UTP + D-Tagatose 6-phosphate <=> UDP + D-Tagatose 1,6-bisphosphate (R03238, EC 2.7.1.11). Catalysed by 6-phosphofructokinase 1: pfkA; 6-phosphofructokinase 2: DVK85_13295.
- D-Tagatose 6-phosphate <=> D-Tagatose 1,6-bisphosphate. ITP + D-Tagatose 6-phosphate <=> IDP + D-Tagatose 1,6-bisphosphate (R03239, EC 2.7.1.11). Catalysed by 6-phosphofructokinase 1: pfkA; 6-phosphofructokinase 2: DVK85_13295.
- alpha-D-Galactosyl-(1->3)-1D-myo-inositol <=> D-Galactose + myo-Inositol. alpha-D-Galactosyl-(1->3)-1D-myo-inositol + H2O <=> myo-Inositol + D-Galactose (R01194, EC 3.2.1.22). Catalysed by alpha-galactosidase: DVK85_01135.
- Raffinose => Sucrose. Raffinose + H2O <=> D-Galactose + Sucrose (R01103, EC 3.2.1.22). Catalysed by alpha-galactosidase: DVK85_01135.
- Melibiose => D-Galactose + D-Glucose. Melibiose + H2O <=> D-Galactose + D-Glucose (R01101, EC 3.2.1.22). Catalysed by alpha-galactosidase: DVK85_01135.
- Stachyose => D-Galactose + Raffinose. Stachyose + H2O <=> Raffinose + D-Galactose (R03634, EC 3.2.1.22). Catalysed by alpha-galactosidase: DVK85_01135.
- D-Gal alpha 1->6D-Gal alpha 1->6D-Glucose => Melibiose + D-Galactose. D-Gal alpha 1->6D-Gal alpha 1->6D-Glucose + H2O <=> D-Galactose + Melibiose (R05549, EC 3.2.1.22). Catalysed by alpha-galactosidase: DVK85_01135.
- D-Glucose 1-phosphate <=> alpha-D-Glucose 6-phosphate (R00959, EC 5.4.2.2). Catalysed by phosphoglucomutase: DVK85_13225.
- 3-beta-D-Galactosyl-sn-glycerol <=> Glycerol + D-Galactose. 3-beta-D-Galactosyl-sn-glycerol + H2O <=> D-Galactose + Glycerol (R01104, EC 3.2.1.22). Catalysed by alpha-galactosidase: DVK85_01135.
- Epimelibiose <=> D-Mannose + D-Galactose. Epimelibiose + H2O <=> D-Mannose + D-Galactose (R01329, EC 3.2.1.22). Catalysed by alpha-galactosidase: DVK85_01135.
- Melibiitol <=> D-Sorbitol + D-Galactose. Melibiitol + H2O <=> D-Sorbitol + D-Galactose (R02926, EC 3.2.1.22). Catalysed by alpha-galactosidase: DVK85_01135.
